Pathway: Tyrosine metabolism - Chitinophaga pendula
KEGG pathway chf00350
Organism: Chitinophaga pendula (Prokaryotes > Bacteria > Bacteroidota > Chitinophaga)
The steps and any description are KEGG's general ones. This genome's genes are matched to them by orthology.
Only part of this genome's gene assignments is listed here.
Class: Metabolism > Amino acid metabolism

[Reactions]
L-Tyrosine <=> 3-(4-Hydroxyphenyl)pyruvate. L-Tyrosine + 2-Oxoglutarate <=> 3-(4-Hydroxyphenyl)pyruvate + L-Glutamate (R00734, EC 2.6.1.1, 2.6.1.9). Catalysed by aspartate aminotransferase: KTO58_03995, KTO58_18510, KTO58_24520; histidinol-phosphate aminotransferase: hisC (KTO58_17965).
3-(4-Hydroxyphenyl)pyruvate => Homogentisate. 3-(4-Hydroxyphenyl)pyruvate + Oxygen <=> Homogentisate + CO2 (R02521, EC 1.13.11.27). Catalysed by 4-hydroxyphenylpyruvate dioxygenase: hppD (KTO58_06180).
Homogentisate => 4-Maleylacetoacetate. Homogentisate + Oxygen <=> 4-Maleylacetoacetate (R02519, EC 1.13.11.5). Catalysed by homogentisate 1,2-dioxygenase: KTO58_06155.
5-Carboxymethyl-2-hydroxymuconate <=> 5-Carboxy-2-oxohept-3-enedioate (R04379, EC 5.3.3.10). Catalysed by 5-carboxymethyl-2-hydroxymuconate isomerase: KTO58_05730.
Succinate semialdehyde => Succinate. Succinate semialdehyde + NAD+ + H2O <=> Succinate + NADH + H+ (R00713, EC 1.2.1.16). Catalysed by succinate-semialdehyde dehydrogenase / glutarate-semialdehyde dehydrogenase: KTO58_16045.
Succinate semialdehyde => Succinate. Succinate semialdehyde + NADP+ + H2O <=> Succinate + NADPH + H+ (R00714, EC 1.2.1.16, 1.2.1.79). Catalysed by succinate-semialdehyde dehydrogenase / glutarate-semialdehyde dehydrogenase: KTO58_16045.
3,4-Dihydroxyphenylethyleneglycol <=> 3,4-Dihydroxymandelaldehyde. 3,4-Dihydroxyphenylethyleneglycol + NAD+ <=> 3,4-Dihydroxymandelaldehyde + NADH + H+ (R04880, EC 1.1.1.1). Catalysed by S-(hydroxymethyl)glutathione dehydrogenase / alcohol dehydrogenase: KTO58_05055.
